Pathway: Penicillin and cephalosporin biosynthesis - Lawsonibacter asaccharolyticus
KEGG pathway lasa00311
Organism: Lawsonibacter asaccharolyticus (Prokaryotes > Bacteria > Clostridia > Lawsonibacter)
Projected from a reference pathway through KEGG orthologs, so not all of it need apply to this organism.
Class: Metabolism > Biosynthesis of other secondary metabolites

Penicillins (Penams) and cephalosporins (cephems) are beta-lactam antibiotics containing 6-aminopenicillanate (6-APA) and 7-aminocephalosporanate (7-ACA) nuclei, respectively. 6-APA and 7-ACA are key intermediates for a variety of semisynthetic penicillin and cephalosporin derivatives. Penicillins are produced only by fungi, while cephalosporins (including cephamycins) are produced by fungi and bacteria. Both antibiotics are synthesized from L-2-aminoadipate, L-cysteine and L-valine through a common pathway. It starts with the condensation of these three amino acids by the non-ribosomal peptide synthetase to form the tripeptide delta-(L-2-aminoadipyl)-L-cysteinyl-D-valine (ACV). The linear ACV tripeptide is then converted to bicyclic isopenicillin N by isopenicillin N synthase, in which the beta-lactam ring is formed. Isopenicillin N is the branch point of penicillin and cephalosporin pathways.

## Reactions
- Penicillin => Penicilloic acid. Penicillin + H2O <=> Penicilloic acid (R06363, EC 3.5.2.6). Catalysed by beta-lactamase class A: L9O85_01440.

## Other genes on the map
- L9O85_11885: C45 family peptidase [K19200]
